Organism: Candidatus Endomicrobiellum trichonymphae. Proteins placed by automatic annotation (unreviewed entries).

Sub-pathway: L-threonine from L-aspartate
Step 1 of 5: aspartate kinase (EC 2.7.2.4). Genes: TGRD_724 (B1GYX2), ATZ36_15080 (A0A1E5ILX3), ATZ36_12860 (A0A1E5IMP8)
  L-aspartate + ATP = 4-phospho-L-aspartate + ADP [RHEA:23776]
Step 2 of 5: aspartate-semialdehyde dehydrogenase (EC 1.2.1.11). Genes: asd (TGRD_448, B1H0A3), asd (ATZ36_03270, A0A1E5IKL3), asd (ATZ36_15445, A0A1E5IMM9)
  L-aspartate 4-semialdehyde + phosphate + NADP(+) = 4-phospho-L-aspartate + NADPH + H(+) [RHEA:24284]
Step 3 of 5: homoserine dehydrogenase (EC 1.1.1.3). Genes: TGRD_559 (B1H0M0), ATZ36_17805 (A0A1E5IK63), ATZ36_13405 (A0A1E5IMG5), ATZ36_13335 (A0A1E5IP51)
  L-homoserine + NADP(+) = L-aspartate 4-semialdehyde + NADPH + H(+) [RHEA:15761]
Step 4 of 5: homoserine kinase (EC 2.7.1.39). Genes: thrB (TGRD_725, B1GYX3), thrB (ATZ36_11590, A0A1E5IF74), thrB (ATZ36_01665, A0A1E5IHJ9), thrB (ATZ36_15085, A0A1E5ILS3), thrB (ATZ36_12280, A0A1E5IMZ4), thrB (ATZ36_12440, A0A1E5INY6)
  L-homoserine + ATP = O-phospho-L-homoserine + ADP + H(+) [RHEA:13985]
Step 5 of 5: threonine synthase (EC 4.2.3.1). Genes: TGRD_034 (B1GZ35), ATZ36_00490 (A0A1E5ILR5), ATZ36_12080 (A0A1E5IPN5)
  O-phospho-L-homoserine + H2O = L-threonine + phosphate [RHEA:10840]

Pathway: L-threonine biosynthesis (amino-acid biosynthesis) in Candidatus Endomicrobiellum trichonymphae.
